Pathway: Ribosome - Aquihabitans daechungensis
KEGG pathway adae03010
Organism: Aquihabitans daechungensis (Prokaryotes > Bacteria > Actinomycetota > Aquihabitans)
The steps and any description are KEGG's general ones. This genome's genes are matched to them by orthology.
Only part of this genome's gene assignments is listed here.
Class: Genetic Information Processing > Translation

[Genes]
* rplA (ACE2AJ_08395): 50S ribosomal protein L1 [K02863]
* rplJ (ACE2AJ_08390): large subunit ribosomal protein L10 [K02864]
* rplK (ACE2AJ_08400): large subunit ribosomal protein L11 [K02867]
* rplN (ACE2AJ_07890): large subunit ribosomal protein L14 [K02874]
* rplO (ACE2AJ_07845): large subunit ribosomal protein L15 [K02876]
* rplP (ACE2AJ_07905): large subunit ribosomal protein L16 [K02878]
* rplR (ACE2AJ_07860): large subunit ribosomal protein L18 [K02881]
* rplT (ACE2AJ_02165): large subunit ribosomal protein L20 [K02887]
* rplU (ACE2AJ_18370): large subunit ribosomal protein L21 [K02888]
* rplW (ACE2AJ_07930): large subunit ribosomal protein L23 [K02892]
* rplX (ACE2AJ_07885): large subunit ribosomal protein L24 [K02895]
* rpmA (ACE2AJ_18375): large subunit ribosomal protein L27 [K02899]
* rpmB (ACE2AJ_03690): large subunit ribosomal protein L28 [K02902]
* rpmC (ACE2AJ_07900): large subunit ribosomal protein L29 [K02904]
* rpmD (ACE2AJ_07850): large subunit ribosomal protein L30 [K02907]
* rpmE (ACE2AJ_16105): large subunit ribosomal protein L31 [K02909]
* rpmG (ACE2AJ_04700): large subunit ribosomal protein L33 [K02913]
* rpmH (ACE2AJ_11335): large subunit ribosomal protein L34 [K02914]
* rpmJ (ACE2AJ_07820): large subunit ribosomal protein L36 [K02919]
* rplE (ACE2AJ_07880): large subunit ribosomal protein L5 [K02931]
* rplL (ACE2AJ_08385): large subunit ribosomal protein L7/L12 [K02935]
* rplI (ACE2AJ_11165): large subunit ribosomal protein L9 [K02939]
* rpsA (ACE2AJ_19255): small subunit ribosomal protein S1 [K02945]
* rpsL (ACE2AJ_08270): small subunit ribosomal protein S12 [K02950]
* rpsM (ACE2AJ_07815): small subunit ribosomal protein S13 [K02952]
* rpsP (ACE2AJ_03470): small subunit ribosomal protein S16 [K02959]
* rpsQ (ACE2AJ_07895): small subunit ribosomal protein S17 [K02961]
* rpsS (ACE2AJ_07920): small subunit ribosomal protein S19 [K02965]
* rpsB (ACE2AJ_03405): small subunit ribosomal protein S2 [K02967]
* rpsC (ACE2AJ_07910): small subunit ribosomal protein S3 [K02982]
* rpsD (ACE2AJ_07805): small subunit ribosomal protein S4 [K02986]
* rpsE (ACE2AJ_07855): small subunit ribosomal protein S5 [K02988]
* rpsG (ACE2AJ_08265): small subunit ribosomal protein S7 [K02992]
* rpsH (ACE2AJ_07870): small subunit ribosomal protein S8 [K02994]
* rpsI (ACE2AJ_07755): small subunit ribosomal protein S9 [K02996]
